A KEGG organism pathway
Organism: Propionimicrobium sp. PCR01-08-3 (Prokaryotes > Bacteria > Actinomycetota > Propionimicrobium)
Derived from the reference map by orthology, which does not show that the pathway is active here.

Reactions
* 3-Hydroxyanthranilate => Cinnavalininate. 2 3-Hydroxyanthranilate + 4 Oxygen <=> Cinnavalininate + 2 Superoxide + 2 Hydrogen peroxide + 2 H+ (R02670, EC 1.11.1.21, 1.11.1.6). Catalysed by catalase: QQ658_13180; catalase-peroxidase: katG (QQ658_04905).
* Indole-3-acetaldehyde => Indole-3-acetate. Indole-3-acetaldehyde + NAD+ + H2O <=> Indole-3-acetate + NADH + H+ (R02678, EC 1.2.1.3). Catalysed by aldehyde dehydrogenase (NAD+): QQ658_09815.
* 3-Hydroxykynurenamine => 4,8-Dihydroxyquinoline. 3-Hydroxykynurenamine + Oxygen <=> 4,8-Dihydroxyquinoline + Ammonia + Hydrogen peroxide (R04907, EC 1.4.3.4). Catalysed by monoamine oxidase: QQ658_11220.
* 2-Oxoadipate => Glutaryl-CoA. 2-Oxoadipate + CoA + NAD+ <=> Glutaryl-CoA + CO2 + NADH + H+ (R01933, EC 1.2.1.-). Catalysed by dihydrolipoyl dehydrogenase: lpdA (QQ658_07275), QQ658_12485.
* Acetoacetyl-CoA => Acetyl-CoA. 2 Acetyl-CoA <=> CoA + Acetoacetyl-CoA (R00238, EC 2.3.1.9). Catalysed by acetyl-CoA C-acetyltransferase: QQ658_11930.
* 5-Hydroxykynurenamine => 4,6-Dihydroxyquinoline. 5-Hydroxykynurenamine + H2O + Oxygen <=> 4,6-Dihydroxyquinoline + Ammonia + Hydrogen peroxide + H2O (R04908, EC 1.4.3.4). Catalysed by monoamine oxidase: QQ658_11220.
* Serotonin => 5-Hydroxyindoleacetaldehyde. Serotonin + H2O + Oxygen <=> 5-Hydroxyindoleacetaldehyde + Ammonia + Hydrogen peroxide (R02908, EC 1.4.3.4). Catalysed by monoamine oxidase: QQ658_11220.
* 5-Hydroxyindoleacetaldehyde => 5-Hydroxyindoleacetate. 5-Hydroxyindoleacetaldehyde + NAD+ + H2O <=> 5-Hydroxyindoleacetate + H+ + NADH (R04903, EC 1.2.1.3). Catalysed by aldehyde dehydrogenase (NAD+): QQ658_09815.
* Tryptamine => Indole-3-acetaldehyde. Tryptamine + H2O + Oxygen <=> Indole-3-acetaldehyde + Ammonia + Hydrogen peroxide (R02173, EC 1.4.3.4). Catalysed by monoamine oxidase: QQ658_11220.

Compounds on the reference map, across all species
Acetyl-CoA; L-Tryptophan; Anthranilate; 2-Oxoadipate; L-Kynurenine; Indolepyruvate; Acetoacetyl-CoA; Tryptamine; Indole; Glutaryl-CoA; 3-Hydroxyanthranilate; Indole-3-acetaldehyde; 5-Hydroxy-L-tryptophan; Serotonin; Crotonoyl-CoA; Indole-3-acetate; Indole-3-ethanol; N-Acetylserotonin; 7,8-Dihydroxykynurenate; (S)-3-Hydroxybutanoyl-CoA; 7,8-Dihydro-7,8-dihydroxykynurenate; 4-(2-Aminophenyl)-2,4-dioxobutanoate; Melatonin; 4-Hydroxy-2-quinolinecarboxylic acid; 2-Aminophenol; 2-Aminophenoxazin-3-one; N-Acetylisatin; 2-Aminomuconate; N-Acetylindoxyl; Xanthurenic acid; (Indol-3-yl)acetamide; L-Formylkynurenine; 2,3-Dihydroxyindole; Indole-3-acetaldehyde oxime; 3-Indoleacetonitrile; 3-Hydroxy-L-kynurenine; (Indol-3-yl)glycolaldehyde; gamma-Oxalocrotonate; 2-Formylaminobenzaldehyde; Quinolinate; 2-Aminomuconate semialdehyde; 2-Amino-3-carboxymuconate semialdehyde; 5-Hydroxyindoleacetaldehyde; 5-Hydroxyindoleacetate; 3-Hydroxykynurenamine; 4,8-Dihydroxyquinoline; 5-Hydroxykynurenamine; 4,6-Dihydroxyquinoline; Cinnavalininate; 5-(3'-Carboxy-3'-oxopropenyl)-4,6-dihydroxypicolinate; Formyl-N-acetyl-5-methoxykynurenamine; 6-Hydroxymelatonin; 3-Methylindolepyruvate; 4-(2-Amino-3-hydroxyphenyl)-2,4-dioxobutanoate; 5-Hydroxyindolepyruvate; Formyl-5-hydroxykynurenamine; 5-Hydroxy-N-formylkynurenine; 5-Hydroxykynurenine; 4-(2-Amino-5-hydroxyphenyl)-2,4-dioxobutanoate; Formylanthranilate; 5-(2'-Formylethyl)-4,6-dihydroxypicolinate; 5-(2'-Carboxyethyl)-4,6-dihydroxypicolinate; 5-(3'-Carboxy-3'-oxopropyl)-4,6-dihydroxypicolinate; Indoxyl; 5-Methoxytryptamine; 5-Methoxyindoleacetate; 6-Hydroxykynurenate; 8-Methoxykynurenate; 3-Methoxyanthranilate; 5-Hydroxyindoleacetylglycine; 3-Methyldioxyindole; 2-Formaminobenzoylacetate; Glucobrassicin; N-Methylserotonin; N-Methyltryptamine; Skatole; Picolinic acid; Indolylmethylthiohydroximate; Indolylmethyl-desulfoglucosinolate; S-(Indolylmethylthiohydroximoyl)-L-cysteine; N-Hydroxyl-tryptamine; (R)-(Indol-3-yl)lactate; 2-Oxoindole-3-acetate

This pathway is Tryptophan metabolism - Propionimicrobium sp. PCR01-08-3.
KEGG pathway prop00380
Class: Metabolism > Amino acid metabolism

Related pathways
* Glycolysis / Gluconeogenesis; Benzoate degradation; Phenylalanine, tyrosine and tryptophan biosynthesis; Nicotinate and nicotinamide metabolism
